Chromatin organisation > post-translational histone modification > histone deacetylation > HD1 histone deacetylase family > class-I histone deacetylase activities > histone deacetylase (HDA8)
Aegilops tauschii, MapMan bin assignment (PLAZA 5.0)

Identifier: 12.3.2.1.1.3
Parent bin: Chromatin organisation > post-translational histone modification > histone deacetylation > HD1 histone deacetylase family > class-I histone deacetylase activities

Genes assigned to this bin (6):
AET5Gv20686700, AET6Gv20453900, AET6Gv20459400, AET1Gv20662300, AET7Gv20887600, AET4Gv20214800
